TCA cycle, glyoxylate bypass in Archangium gephyra DSM 2261

Genome GCF_001027285.1 (Myxococcota); 2 of 2 orthologous groups present.

- AceA, Isocitrate lyase (COG2224; EC 4.1.3.1): AA314_RS44270 (WP_047860469.1, 428 aa)
- AceB, Malate synthase (COG2225; EC 2.3.3.9): AA314_RS44265 (WP_245682778.1, 529 aa)
